Ubiquinone biosynthesis in Geothermobacter ehrlichii

Class: Cofactor biosynthesis. Proteins placed by automatic annotation (unreviewed entries).

Member: demethylmenaquinone methyltransferase (EC 2.1.1.163). Genes: menG (EDC39_107122, A0A5D3WJ78)
  a 2-demethylmenaquinol + S-adenosyl-L-methionine = a menaquinol + S-adenosyl-L-homocysteine + H(+) [RHEA:42640]
